Pentose phosphate pathway in Weissella muntiaci

Class: Carbohydrate degradation. Proteins placed by automatic annotation (unreviewed entries).

Sub-pathway: D-ribose 5-phosphate from D-ribulose 5-phosphate (non-oxidative stage)
Step 1 of 1: ribose-5-phosphate isomerase (EC 5.3.1.6). Genes: rpiA (ESZ50_05455, A0A6C2C6K4)
  aldehydo-D-ribose 5-phosphate = D-ribulose 5-phosphate [RHEA:14657]

Sub-pathway: D-ribulose 5-phosphate from D-glucose 6-phosphate (oxidative stage)
Step 1 of 3: glucose-6-phosphate dehydrogenase (NADP(+)) (EC 1.1.1.49); glucose-6-phosphate dehydrogenase [NAD(P)(+)] (EC 1.1.1.363). Genes: zwf (ESZ50_02700, A0A6C2C9K2)
  D-glucose 6-phosphate + NADP(+) = 6-phospho-D-glucono-1,5-lactone + NADPH + H(+) [RHEA:15841]
Step 3 of 3: phosphogluconate dehydrogenase (NADP(+)-dependent, decarboxylating) (EC 1.1.1.44). Genes: gndA (ESZ50_06070, A0A6C2C7W7)
  6-phospho-D-gluconate + NADP(+) = D-ribulose 5-phosphate + CO2 + NADPH [RHEA:10116]
